Target: NEMP2
Organism: Homo sapiens
Evidence: text mining, prediction, high-throughput screens or automatic expansion of pathway diagrams; not curated as such by hand
Identifier: A6NFY4
Protein name: Nuclear envelope integral membrane protein 2

Text-mined or predicted regulation:
- Transcription factors without a cited paper, each regulates transcription of NEMP2: CEBPA, CTCF, EGR1, MITF, PRDM14, STAT1 [PAZAR, DoRothEA confidence D]; ETS1 [ARACNe-GTEx, HOCOMOCO, PAZAR, DoRothEA confidence B]; TFAP2C [HOCOMOCO, PAZAR, DoRothEA confidence C]

Intercellular roles and location: intracellular, transmembrane